Non-homologous end-joining - Zygotorulaspora mrakii
KEGG pathway zmk03450
Organism: Zygotorulaspora mrakii (Eukaryotes > Fungi > Ascomycetes > Saccharomycetes)
Genes are placed on KEGG's reference pathway by orthology. The organism may not use every step.
Only part of this genome's gene assignments is listed here.
Class: Genetic Information Processing > Replication and repair

[Genes]
  HG535_0G02970: uncharacterized protein [K10777; EC 6.5.1.1]
  HG535_0B01950: uncharacterized protein [K10865]
  HG535_0B04020: uncharacterized protein [K10981; EC 2.7.7.7]
